Path2Models BMID000000140610: Methane metabolism
Organism: Schizophyllum commune (strain H4-8 / FGSC 9210)
24 reactions and 32 genes.
The model assigns no subsystems; reactions are grouped by the KEGG pathway of their KEGG reaction, so a group may be only a fragment of its pathway. Arrows are two-way because the pipeline did not curate directions.

reaction | equation | compartment | EC | gene rule | PMID
D-fructose-1,6-bisphosphate D-glyceraldehyde-3-phosphate-lyase (glycerone-phosphate-forming) | D-fructofuranose 1,6-bisphosphate(4-) <-> D-glyceraldehyde 3-phosphate + glycerone phosphate | intracellular | 4.1.2.13 | SCHCODRAFT_02629535 [SCHCODRAFT_56855] or SCHCODRAFT_02615209 [SCHCODRAFT_75321] | -
ATP:glycerone phosphotransferase | H(+) + ADP + glycerone phosphate <-> ATP + glycerone | intracellular | 2.7.1.29 | SCHCODRAFT_02545094 [SCHCODRAFT_56617] or SCHCODRAFT_02619084 [SCHCODRAFT_67449] | -
ATP:D-fructose-6-phosphate 1-phosphotransferase | H(+) + D-fructofuranose 1,6-bisphosphate(4-) + ADP <-> ATP + beta-D-fructofuranose 6-phosphate(2-) | intracellular | 2.7.1.11 | SCHCODRAFT_02625516 [SCHCODRAFT_82322] or SCHCODRAFT_02607718 [SCHCODRAFT_74131] | -
D-Fructose-1,6-bisphosphate 1-phosphohydrolase | H2O + D-fructofuranose 1,6-bisphosphate(4-) <-> beta-D-fructofuranose 6-phosphate(2-) + phosphate | intracellular | 3.1.3.11 | SCHCODRAFT_02607718 [SCHCODRAFT_74131] or SCHCODRAFT_02625516 [SCHCODRAFT_82322] | -
Acetate:CoA ligase (AMP-forming) | diphosphate(3-) + AMP + acetyl-CoA(4-) <-> CoA + acetate + ATP | intracellular | 6.2.1.1 | SCHCODRAFT_02628260 [SCHCODRAFT_77294] | -
ATP:acetate phosphotransferase | acetyl phosphate(2-) + ADP <-> acetate + ATP | intracellular | 2.7.2.1, 2.7.2.15 | SCHCODRAFT_02631970 [SCHCODRAFT_57349] | -
3-Phosphoserine:2-oxoglutarate aminotransferase | 2-oxoglutarate + O-phospho-L-serine <-> 3-phospho-hydroxypyruvate + L-glutamate | intracellular | 2.6.1.52 | SCHCODRAFT_02606275 [SCHCODRAFT_74545] | -
3-Phospho-D-glycerate:NAD+ 2-oxidoreductase | H(+) + NADH(2-) + 3-phospho-hydroxypyruvate <-> 3-phospho-D-glycerate + NAD(+) | intracellular | 1.1.1.95 | SCHCODRAFT_02488410 [SCHCODRAFT_64271] | -
2-Phospho-D-glycerate 2,3-phosphomutase | 3-phospho-D-glycerate <-> 2-phospho-D-glycerate | intracellular | 5.4.2.1, 5.4.2.4 | SCHCODRAFT_02661978 [SCHCODRAFT_105103] or SCHCODRAFT_02642663 [SCHCODRAFT_70775] or SCHCODRAFT_073047 [SCHCODRAFT_73047] | -
2-phospho-D-glycerate hydro-lyase (phosphoenolpyruvate-forming) | H2O + phosphoenolpyruvate <-> 2-phospho-D-glycerate | intracellular | 4.2.1.11 | SCHCODRAFT_02613683 [SCHCODRAFT_72595] | -
(S)-malate:NAD+ oxidoreductase | H(+) + NADH(2-) + oxaloacetate <-> NAD(+) + (S)-malate | intracellular | 1.1.1.299, 1.1.1.37, 1.1.1.38 | SCHCODRAFT_02645782 [SCHCODRAFT_71301] or SCHCODRAFT_02638923 [SCHCODRAFT_85988] | -
D-Glycerate:NAD+ 2-oxidoreductase | H(+) + NADH(2-) + 3-hydroxypyruvate <-> D-glycerate + NAD(+) | intracellular | 1.1.1.26, 1.1.1.29, 1.1.1.79, 1.1.1.81 | SCHCODRAFT_02637300 [SCHCODRAFT_236973] | -
Formate:NAD+ oxidoreductase | formate + NAD(+) <-> NADH(2-) + CO(2) | intracellular | 1.2.1.2 | SCHCODRAFT_02632611 [SCHCODRAFT_68837] | -
pyruvate:ferredoxin 2-oxidoreductase (CoA-acetylating) | H(+) + CO(2) + reduced ferredoxin + acetyl-CoA(4-) <-> CoA + oxidized ferredoxin + pyruvate | intracellular | 1.2.7.-, 1.2.7.1 | SCHCODRAFT_02499212 [SCHCODRAFT_48740] or SCHCODRAFT_02643648 [SCHCODRAFT_79608] or SCHCODRAFT_02609793 [SCHCODRAFT_81014] or SCHCODRAFT_02608798 [SCHCODRAFT_84343] | -
ATP:pyruvate,water phosphotransferase | H2O + pyruvate + ATP <-> 2 H(+) + AMP + phosphoenolpyruvate + phosphate | intracellular | 2.7.9.2 | SCHCODRAFT_02612068 [SCHCODRAFT_73013] | -
phosphate:oxaloacetate carboxy-lyase (adding phosphate;phosphoenolpyruvate-forming) | H(+) + oxaloacetate + phosphate <-> CO(2) + H2O + phosphoenolpyruvate | intracellular | 4.1.1.31 | SCHCODRAFT_02625339 [SCHCODRAFT_15902] or SCHCODRAFT_02633389 [SCHCODRAFT_82854] | -
S-(hydroxymethyl)glutathione dehydrogenase | H(+) + NADH(2-) + S-formylglutathionate(1-) <-> S-(hydroxymethyl)glutathione(1-) + NAD(+) | intracellular | 1.-.-.-, 1.1.1.284 | SCHCODRAFT_02624073 [SCHCODRAFT_72421] | -
methanol:NAD+ oxidoreductase | H(+) + NADH(2-) + formaldehyde <-> methanol + NAD(+) | intracellular | 1.1.1.244 | SCHCODRAFT_02620726 [SCHCODRAFT_46891] or SCHCODRAFT_02604628 [SCHCODRAFT_66245] | -
Methanol:oxygen oxidereductase | hydrogen peroxide + formaldehyde <-> methanol + dioxygen | intracellular | 1.1.3.13 | SCHCODRAFT_02620726 [SCHCODRAFT_46891] or SCHCODRAFT_02604628 [SCHCODRAFT_66245] | -
methanol:ferricytochrome-c oxidoreductase | 2 H(+) + 2 ferrocytochrome c + formaldehyde <-> methanol + 2 ferricytochrome c | intracellular | 1.1.2.7 | SCHCODRAFT_02620726 [SCHCODRAFT_46891] or SCHCODRAFT_02604628 [SCHCODRAFT_66245] | -
S-Formylglutathione hydrolase | H2O + S-formylglutathionate(1-) <-> H(+) + formate + glutathione | intracellular | 3.1.2.12 | SCHCODRAFT_02610516 [SCHCODRAFT_255629] | -
L-Serine:glyoxylate aminotransferase | L-serine + glyoxylate <-> glycine + 3-hydroxypyruvate | intracellular | 2.6.1.45 | SCHCODRAFT_02617999 [SCHCODRAFT_10951] or SCHCODRAFT_02637149 [SCHCODRAFT_258204] | -
5,10-Methylenetetrahydrofolate:glycine hydroxymethyltransferase | (6R)-5,10-methylenetetrahydrofolate + H2O + glycine <-> L-serine + (6S)-5,6,7,8-tetrahydrofolate | intracellular | 2.1.2.1 | SCHCODRAFT_02637149 [SCHCODRAFT_258204] or SCHCODRAFT_02632191 [SCHCODRAFT_68948] | -
5,10-methylenetetrahydromethanopterin:glycine hydroxymethyltransferase | H2O + glycine + 5,10-methylenetetrahydromethanopterin(3-) <-> L-serine + 5,6,7,8-tetrahydromethanopterin(3-) | intracellular | 2.1.2.-, 2.1.2.1 | SCHCODRAFT_02637149 [SCHCODRAFT_258204] | -